RNA degradation - Aeromicrobium yanjiei
KEGG pathway aef03018
Organism: Aeromicrobium yanjiei (Prokaryotes > Bacteria > Actinomycetota > Aeromicrobium)
The steps and any description are KEGG's general ones. This genome's genes are matched to them by orthology.
Class: Genetic Information Processing > Folding, sorting and degradation

Genes:
GEV26_05405: Rne/Rng family ribonuclease [K08300; EC 3.1.26.12]
GEV26_13650: phosphopyruvate hydratase [K01689; EC 4.2.1.11]
GEV26_11420: polyribonucleotide nucleotidyltransferase [K00962; EC 2.7.7.8]
GEV26_02720: DEAD/DEAH box helicase [K05592; EC 5.6.2.7]
GEV26_06205: RecQ family ATP-dependent DNA helicase [K03654; EC 5.6.2.4]
GEV26_12560: transcription termination factor Rho [K03628]
GEV26_11345: RNase J family beta-CASP ribonuclease [K12574; EC 3.1.-.-]
GEV26_17280: ATP-dependent 6-phosphofructokinase [K00850; EC 2.7.1.11]
dnaK (GEV26_16685): molecular chaperone DnaK [K04043]
groL (GEV26_14670): chaperonin GroEL [K04077; EC 5.6.1.7]
groL (GEV26_03160): chaperonin GroEL [K04077; EC 5.6.1.7]
GEV26_02645: RNA degradosome polyphosphate kinase [K00937; EC 2.7.4.1]
GEV26_17765: CCA tRNA nucleotidyltransferase [K00970; EC 2.7.7.19]
